L-lysine biosynthesis via DAP pathway in Porphyromonas cangingivalis

Class: Amino-acid biosynthesis. Proteins placed by automatic annotation (unreviewed entries).

Sub-pathway: (S)-tetrahydrodipicolinate from L-aspartate
Step 1 of 4: aspartate kinase (EC 2.7.2.4). Genes: HQ35_09360 (A0A0A2EQD6)
  L-aspartate + ATP = 4-phospho-L-aspartate + ADP [RHEA:23776]
Step 1 of 4: aspartate kinase (EC 2.7.2.4); homoserine dehydrogenase (EC 1.1.1.3). Genes: HQ35_04925 (A0A0A2EXG3)
  L-aspartate + ATP = 4-phospho-L-aspartate + ADP [RHEA:23776]
  L-homoserine + NADP(+) = L-aspartate 4-semialdehyde + NADPH + H(+) [RHEA:15761]
Step 2 of 4: aspartate-semialdehyde dehydrogenase (EC 1.2.1.11). Genes: asd (HQ35_01705, A0A0A2EVM7)
  L-aspartate 4-semialdehyde + phosphate + NADP(+) = 4-phospho-L-aspartate + NADPH + H(+) [RHEA:24284]
Step 3 of 4: 4-hydroxy-tetrahydrodipicolinate synthase (EC 4.3.3.7). Genes: dapA (HQ35_01390, A0A0A2EVI5)
  L-aspartate 4-semialdehyde + pyruvate = (2S,4S)-4-hydroxy-2,3,4,5-tetrahydrodipicolinate + H2O + H(+) [RHEA:34171]

Sub-pathway: DL-2,6-diaminopimelate from (S)-tetrahydrodipicolinate
Step 1 of 1: diaminopimelate dehydrogenase (EC 1.4.1.16). Genes: HQ35_08310 (A0A0A2EP88)
  meso-2,6-diaminopimelate + NADP(+) + H2O = (S)-2-amino-6-oxoheptanedioate + NH4(+) + NADPH + H(+) [RHEA:13561]
